Peptidoglycan recycling in Marinobacterium iners DSM 11526

Class: Cell wall biogenesis. Proteins placed by automatic annotation (unreviewed entries).

Member: anhydro-N-acetylmuramic acid kinase (EC 2.7.1.170). Genes: anmK (SAMN02745729_1175, A0A1H4GKH4)
  1,6-anhydro-N-acetyl-beta-muramate + ATP + H2O = N-acetyl-D-muramate 6-phosphate + ADP + H(+) [RHEA:24952]
Member: UDP-N-acetylmuramate L-alanyl-gamma-D-glutamyl-meso-2,6-diaminoheptanedioate ligase (EC 6.3.2.45). Genes: mpl (SAMN02745729_10578, A0A1H4CNB1)
  UDP-N-acetyl-alpha-D-muramate + L-alanyl-gamma-D-glutamyl-meso-2,6-diaminopimelate + ATP = UDP-N-acetyl-alpha-D-muramoyl-L-alanyl-gamma-D-glutamyl-meso-2,6-diaminopimelate + ADP + phosphate + H(+) [RHEA:29563]
Other members. Genes: nagZ (SAMN02745729_103217, A0A1H4B8R1)
